Pathway: Protein export - Borrelia turicatae
KEGG pathway btu03060
Organism: Borrelia turicatae (Prokaryotes > Bacteria > Spirochaetota > Borrelia)
Derived from the reference map by orthology, which does not show that the pathway is active here.
Class: Genetic Information Processing > Folding, sorting and degradation

The protein export is the active transport of proteins from the cytoplasm to the exterior of the cell, or to the periplasmic compartment in Gram-negative bacteria. The sec dependent pathway is the general protein export system that transports newly synthesized proteins into or across the cell membrane. The translocation channel is formed from a conserved trimeric membrane protein complex, called the Sec61/SecY complex. The twin-arginine translocation (Tat) pathway is another protein transport system that transports folded proteins in bacteria, archaea, and chloroplasts. Many Tat systems comprise three functionally different membrane proteins, TatA, TatB, and TatC, but TatA and TatE seem to have overlapping functions, with TatA having by far the more important role.

## Genes
BT0498: protein translocase subunit SecY [K03076]
BT0395: protein translocase subunit SecE [K03073]
BT0054: protein translocase subunit SecG [K03075]
BT0652: protein translocase subunit SecD [K03072]
BT0653: protein translocase subunit SecF [K03074]
BT0651: protein translocase subunit YajC [K03210]
BT0442: 60 kDa inner membrane protein YidC [K03217]
BT0154: protein translocase subunit SecA [K03070; EC 7.4.2.8]
BT0694: signal recognition particle, subunit FFH/SRP54 [K03106; EC 3.6.5.4]
BT0076: cell division protein FtsY [K03110]
BT0030: signal peptidase I [K03100; EC 3.4.21.89]
BT0031: signal peptidase I [K03100; EC 3.4.21.89]
BT0263: signal peptidase I [K03100; EC 3.4.21.89]
BT0469: lipoprotein signal peptidase [K03101; EC 3.4.23.36]
